Pathway: Protein processing in endoplasmic reticulum - Mucilaginibacter jinjuensis
KEGG pathway mjj04141
Organism: Mucilaginibacter jinjuensis (Prokaryotes > Bacteria > Bacteroidota > Mucilaginibacter)
Genes are placed on KEGG's reference pathway by orthology. The organism may not use every step.
Class: Genetic Information Processing > Folding, sorting and degradation

The endoplasmic reticulum (ER) is a subcellular organelle where proteins are folded with the help of lumenal chaperones. Newly synthesized peptides enter the ER via the sec61 pore and are glycosylated. Correctly folded proteins are packaged into transport vesicles that shuttle them to the Golgi complex. Misfolded proteins are retained within the ER lumen in complex with molecular chaperones. Proteins that are terminally misfolded bind to BiP and are directed toward degradation through the proteasome in a process called ER-associated degradation (ERAD). Accumulation of misfolded proteins in the ER causes ER stress and activates a signaling pathway called the unfolded protein response (UPR). In certain severe situations, however, the protective mechanisms activated by the UPR are not sufficient to restore normal ER function and cells die by apoptosis.

Genes:
  htpG (PQO05_17585): molecular chaperone HtpG [K04079]
  PQO05_05690: Hsp20/alpha crystallin family protein [K13993]
  PQO05_10970: Hsp20/alpha crystallin family protein [K13993]
  PQO05_13780: Hsp20/alpha crystallin family protein [K13993]
